Organism: Pisolithus microcarpus 441. Proteins placed by automatic annotation (unreviewed entries).

Other members. Genes: PISMIDRAFT_205357 (A0A0C9ZN04)

Pathway: GDP-L-fucose biosynthesis via de novo pathway (nucleotide-sugar biosynthesis) in Pisolithus microcarpus 441.
